Pathway: Ether lipid metabolism - Nanorana parkeri (Xizang Plateau frog)
KEGG pathway npr00565
Organism: Nanorana parkeri (Xizang Plateau frog) (Eukaryotes > Animals > Amphibians > Anura)
Projected from a reference pathway through KEGG orthologs, so not all of it need apply to this organism.
Class: Metabolism > Lipid metabolism

## Sulfoglycolipids biosynthesis, ceramide/1-alkyl-2-acylglycerol => sulfatide/seminolipid (module M00067, complete in this genome)
1) N-Acylsphingosine => Galactosylceramide. UDP-alpha-D-galactose + N-Acylsphingosine <=> UDP + Galactosylceramide (R01500, EC 2.4.1.47). Catalysed by ceramide galactosyltransferase: UGT8 (108792209).
2) Galactosylceramide => Sulfatide. 3'-Phosphoadenylyl sulfate + Galactosylceramide <=> Adenosine 3',5'-bisphosphate + Sulfatide (R04017, EC 2.8.2.11). Catalysed by galactosylceramide sulfotransferase: GAL3ST1 (108786252).
3) New starting compound: 1-Alkyl-2-acylglycerol => Galactosyl-1-alkyl-2-acylglycerol. 1-Alkyl-2-acylglycerol + UDP-alpha-D-galactose <=> Galactosyl-1-alkyl-2-acylglycerol + UDP (R10804, EC 2.4.1.47). Catalysed by ceramide galactosyltransferase: UGT8.
4) Galactosyl-1-alkyl-2-acylglycerol => Seminolipid. 3'-Phosphoadenylyl sulfate + Galactosyl-1-alkyl-2-acylglycerol <=> Adenosine 3',5'-bisphosphate + Seminolipid (R10805, EC 2.8.2.11). Catalysed by galactosylceramide sulfotransferase: GAL3ST1.

## Further reactions
- 1-(1-Alkenyl)-sn-glycero-3-phosphocholine => sn-Glycero-3-phosphocholine. 1-(1-Alkenyl)-sn-glycero-3-phosphocholine + H2O <=> Aldehyde + sn-Glycero-3-phosphocholine (R02745, EC 3.3.2.2). Catalysed by alkenylglycerophosphocholine hydrolase: TMEM86A (108786010), 108799280.
- sn-Glycero-3-phosphoethanolamine => 1-(1-Alkenyl)-sn-glycero-3-phosphoethanolamine. 1-(1-Alkenyl)-sn-glycero-3-phosphoethanolamine + H2O <=> Aldehyde + sn-Glycero-3-phosphoethanolamine (R03415, EC 3.3.2.2). Catalysed by alkenylglycerophosphocholine hydrolase: TMEM86A, 108799280.
- 1-(1-Alkenyl)-sn-glycero-3-phosphoethanolamine => O-1-Alk-1-enyl-2-acyl-sn-glycero-3-phosphoethanolamine. Acyl-CoA + 1-(1-Alkenyl)-sn-glycero-3-phosphoethanolamine <=> CoA + O-1-Alk-1-enyl-2-acyl-sn-glycero-3-phosphoethanolamine (R04413, EC 2.3.1.121). Catalysed by lysophospholipid acyltransferase: LPCAT4 (108788452).
- O-1-Alk-1-enyl-2-acyl-sn-glycero-3-phosphoethanolamine => 1-(1-Alkenyl)-sn-glycero-3-phosphoethanolamine. O-1-Alk-1-enyl-2-acyl-sn-glycero-3-phosphoethanolamine + H2O <=> 1-(1-Alkenyl)-sn-glycero-3-phosphoethanolamine + Carboxylate (R07379, EC 3.1.1.4). Catalysed by secretory phospholipase A2: PROCA1 (108785849), PLA2G3 (108786243), PLA2G1B (108787770), 108791727, 108797108, PLA2G12A (108798204), PLA2G12B (108799534), 108801127; cytosolic phospholipase A2: PLA2G4F (108789293), 108789917, 108793921, PLA2G4A (108798704); calcium-independent phospholipase A2: PLA2G6 (108799210); HRAS-like suppressor 3: 108794251.
- 1-(1-Alkenyl)-sn-glycero-3-phosphoethanolamine => 1-(1-Alkenyl)-sn-glycerol. 1-(1-Alkenyl)-sn-glycero-3-phosphoethanolamine + H2O <=> 1-(1-Alkenyl)-sn-glycerol + Ethanolamine phosphate (R07380, EC 3.1.4.-). Catalysed by ectonucleotide pyrophosphatase/phosphodiesterase family member 6: ENPP6 (108794591).
- 1-(1-Alkenyl)-sn-glycero-3-phosphoethanolamine => 1-(1-Alkenyl)-sn-glycero-3-phosphate. 1-(1-Alkenyl)-sn-glycero-3-phosphoethanolamine + H2O <=> 1-(1-Alkenyl)-sn-glycero-3-phosphate + Ethanolamine (R07388, EC 3.1.4.39). Catalysed by ectonucleotide pyrophosphatase/phosphodiesterase family member 2: ENPP2 (108784497); lysophospholipase D: 108789159, GDPD1 (108797852).
- O-1-Alk-1-enyl-2-acyl-sn-glycero-3-phosphoethanolamine <=> 1-Alkenyl-2-acylglycerol. O-1-Alk-1-enyl-2-acyl-sn-glycero-3-phosphoethanolamine + CMP <=> 1-Alkenyl-2-acylglycerol + CDP-ethanolamine (R07384, EC 2.7.8.1). Catalysed by ethanolaminephosphotransferase: 108792229, SELENOI (108802987); choline/ethanolamine phosphotransferase: CEPT1 (108804882).
- O-1-Alk-1-enyl-2-acyl-sn-glycero-3-phosphoethanolamine => 2-Acyl-1-(1-alkenyl)-sn-glycero-3-phosphate. O-1-Alk-1-enyl-2-acyl-sn-glycero-3-phosphoethanolamine + H2O <=> 2-Acyl-1-(1-alkenyl)-sn-glycero-3-phosphate + Ethanolamine (R07385, EC 3.1.4.4). Catalysed by phospholipase D1/2: PLD1 (108784828), 108800202; phospholipase D3/4: PLD3 (108794084).
- 1-Alkyl-2-acetyl-sn-glycerol => 2-Acetyl-1-alkyl-sn-glycero-3-phosphocholine. CDP-choline + 1-Alkyl-2-acetyl-sn-glycerol <=> CMP + 2-Acetyl-1-alkyl-sn-glycero-3-phosphocholine (R04321, EC 2.7.8.2). Catalysed by diacylglycerol cholinephosphotransferase: CHPT1 (108787169); choline/ethanolamine phosphotransferase: CEPT1.
- 2-Acetyl-1-alkyl-sn-glycero-3-phosphocholine => 1-Organyl-2-lyso-sn-glycero-3-phosphocholine. 2-Acetyl-1-alkyl-sn-glycero-3-phosphocholine + H2O <=> 1-Organyl-2-lyso-sn-glycero-3-phosphocholine + Acetate (R04452, EC 3.1.1.47). Catalysed by platelet-activating factor acetylhydrolase: 108792787, PLA2G7 (108795528); platelet-activating factor acetylhydrolase IB subunit alpha: PAFAH1B1 (108785102); platelet-activating factor acetylhydrolase IB subunit beta/gamma: PAFAH1B3 (108785662), PAFAH1B2 (108797074).
- 1-Organyl-2-lyso-sn-glycero-3-phosphocholine => 2-Acetyl-1-alkyl-sn-glycero-3-phosphocholine. Acetyl-CoA + 1-Organyl-2-lyso-sn-glycero-3-phosphocholine <=> CoA + 2-Acetyl-1-alkyl-sn-glycero-3-phosphocholine (R03437, EC 2.3.1.67). Catalysed by lysophosphatidylcholine acyltransferase / lyso-PAF acetyltransferase: LPCAT1 (108795131), LPCAT2 (108797887); lysophospholipid acyltransferase: LPCAT4.
- 1-Organyl-2-lyso-sn-glycero-3-phosphocholine => 1-Radyl-2-acyl-sn-glycero-3-phosphocholine. Acyl-CoA + 1-Organyl-2-lyso-sn-glycero-3-phosphocholine <=> CoA + 1-Radyl-2-acyl-sn-glycero-3-phosphocholine (R03438, EC 2.3.1.23). Catalysed by lysophosphatidylcholine acyltransferase / lyso-PAF acetyltransferase: LPCAT1, LPCAT2.
- 1-Radyl-2-acyl-sn-glycero-3-phosphocholine => 1-Organyl-2-lyso-sn-glycero-3-phosphocholine. 1-Radyl-2-acyl-sn-glycero-3-phosphocholine + H2O <=> 1-Organyl-2-lyso-sn-glycero-3-phosphocholine + Carboxylate (R07387, EC 3.1.1.4). Catalysed by secretory phospholipase A2: PROCA1, PLA2G3, PLA2G1B, 108791727, 108797108, PLA2G12A, PLA2G12B, 108801127; cytosolic phospholipase A2: PLA2G4F, 108789917, 108793921, PLA2G4A; calcium-independent phospholipase A2: PLA2G6; HRAS-like suppressor 3: 108794251.
- 2-Acyl-1-alkyl-sn-glycero-3-phosphate => 1-Alkyl-2-acylglycerol. 2-Acyl-1-alkyl-sn-glycero-3-phosphate + H2O <=> 1-Alkyl-2-acylglycerol + Orthophosphate (R04162, EC 3.1.3.4). Catalysed by phospholipid phosphatase: PLPP3 (108788162), PLPP2 (108791241), 108791487, PLPP1 (108796685).
- 1-Alkyl-2-acylglycerol => 1-Alkyl-2-acylglycerophosphoethanolamine. CDP-ethanolamine + 1-Alkyl-2-acylglycerol <=> CMP + 1-Alkyl-2-acylglycerophosphoethanolamine (R06364, EC 2.7.8.1). Catalysed by ethanolaminephosphotransferase: 108792229, SELENOI; choline/ethanolamine phosphotransferase: CEPT1.
- 1-Alkyl-2-acylglycerophosphoethanolamine => O-1-Alk-1-enyl-2-acyl-sn-glycero-3-phosphoethanolamine. 1-Alkyl-2-acylglycerophosphoethanolamine + 2 Ferrocytochrome b5 + Oxygen + 2 H+ <=> O-1-Alk-1-enyl-2-acyl-sn-glycero-3-phosphoethanolamine + 2 Ferricytochrome b5 + 2 H2O (R04571, EC 1.14.19.77). Catalysed by plasmanylethanolamine desaturase: UBE2V1 (108800142).
- 1-Alkyl-2-acylglycerol => 1-Radyl-2-acyl-sn-glycero-3-phosphocholine. 1-Alkyl-2-acylglycerol + CDP-choline <=> 1-Radyl-2-acyl-sn-glycero-3-phosphocholine + CMP (R07389, EC 2.7.8.2). Catalysed by diacylglycerol cholinephosphotransferase: CHPT1; choline/ethanolamine phosphotransferase: CEPT1.
- Acylglycerone phosphate => O-Alkylglycerone phosphate. Acylglycerone phosphate + Long-chain alcohol <=> O-Alkylglycerone phosphate + Long-chain acid anion (R04311, EC 2.5.1.26). Catalysed by alkyldihydroxyacetonephosphate synthase: AGPS (108788331).

## Modules complete in this genome
- Sulfoglycolipids biosynthesis, ceramide/1-alkyl-2-acylglycerol => sulfatide/seminolipid (M00067)
